MapMan bin: Cellular respiration > pyruvate oxidation > mitochondrial pyruvate dehydrogenase complex > regulation
Species: Oryza sativa ssp. indica
Database: MapMan bin assignment (PLAZA 5.0)
Identifier: 2.2.1.4
Parent bin: Cellular respiration > pyruvate oxidation > mitochondrial pyruvate dehydrogenase complex
Child terms with annotated genes: Cellular respiration > pyruvate oxidation > mitochondrial pyruvate dehydrogenase complex > regulation > pyruvate dehydrogenase kinase (2)

Cellular respiration > pyruvate oxidation > mitochondrial pyruvate dehydrogenase complex > regulation > pyruvate dehydrogenase kinase (2):
OsR498G0306019700.01, OsR498G0714827600.01
